MapMan bin: Protein homeostasis > proteolysis > serine-type peptidase activities > S8-class protease (subtilisin) families > protease (SBT5)
Species: Arabidopsis thaliana
Database: MapMan bin assignment (MapMan store resource 532)
Identifier: 19.4.2.1.5
Parent bin: Protein homeostasis > proteolysis > serine-type peptidase activities > S8-class protease (subtilisin) families

Genes assigned to this bin (6):
- AIR3 (Subtilisin-like serine endopeptidase family protein)
- AT1G20150 (Subtilisin-like serine endopeptidase family protein)
- AT5G45640 (Subtilisin-like serine endopeptidase family protein)
- AT5G45650 (subtilase family protein)
- ATSBT5.2 (Subtilisin-like serine endopeptidase family protein)
- SBT5.4 (Subtilase family protein)
